Organism: Saccharomyces cerevisiae

Inferred computationally, by protein orthology, from the curated human pathway; names of forms and residue numbers follow that pathway's proteins.

Steps, following the curated links (steps without a link are placed after those that make their inputs):

(1) CFTR transits to the plasma membrane
Inputs: Homologues of CFTR [endoplasmic reticulum membrane]
Outputs: Homologues of CFTR [plasma membrane]
Where:
  Homologues of CFTR = any of CFTR (NFT1), CFTR (YBT1), CFTR (VMR1), CFTR (YOR1)
References, PMID: 24685677
Followed by: step 3, step 2

(2) CFTR transports Cl- from cytosol to extracellular region
Inputs: ATP [cytosol] + H2O [cytosol] + Cl- [cytosol]
Outputs: Pi [cytosol] + ADP [cytosol] + Cl- [extracellular region]
Catalyst: Homologues of CFTR [plasma membrane], chloride transmembrane transporter activity
References, PMID: 22178883, 2475911

(3) HCO3- transport through ion channel
Inputs: ATP [cytosol] + HCO3- [cytosol] + H2O [cytosol]
Outputs: Pi [cytosol] + HCO3- [extracellular region] + ADP [cytosol]
Catalyst: Homologues of CFTR [plasma membrane], chloride channel regulator activity
Where:
  HCO3- = hydrogencarbonate
References, PMID: 1377674, 11562789, 12403779

(4) The ABCC family mediates organic anion transport
Inputs: ATP [cytosol] + H2O [cytosol] + organic anion [cytosol]
Outputs: Pi [cytosol] + ADP [cytosol] + organic anion [extracellular region]
Catalyst: ABCCs [plasma membrane], ATPase-coupled transmembrane transporter activity (EC 7.2.2)
Where:
  ABCCs = any of Homologues of ABCC1, Homologues of ABCC2, ABCC3 (YCF1), ABCC4 (YOR1), Homologues of ABCC6, Homologues of CFTR, Homologues of ABCC9
  Homologues of ABCC1 = any of ABCC1 (BPT1), ABCC1 (YCF1)
  Homologues of ABCC2 = any of ABCC2 (BPT1), ABCC2 (YCF1)
  Homologues of ABCC6 = any of ABCC6 (BPT1), ABCC6 (YCF1)
  Homologues of ABCC9 = any of ABCC9 (BPT1), ABCC9 (YCF1)
References, PMID: 16816140

(5) ABCF1 binds EIF2
Inputs: EIF2S1:EIF2S2:EIF2S3 + ABCF1 (NEW1)
Outputs: ABCF1:EIF2S1:EIF2S2:EIF2S3
Compartment: cytosol
Where:
  EIF2S1:EIF2S2:EIF2S3 = complex of SUI2(1-315), EIF2S3 (GCD11), SUI3(2-333)
  ABCF1:EIF2S1:EIF2S2:EIF2S3 = complex of EIF2S1:EIF2S2:EIF2S3, ABCF1 (NEW1)
References, PMID: 19570978, 17894550

Participating genes (sub-pathways included) (15): ATM1, BPT1, GCD11, NEW1, NFT1, PEX19, PEX3, PXA1, PXA2, SUI2, SUI3, VMR1, YBT1, YCF1, YOR1

Pathway: ABC-family protein mediated transport
Reactome R-SCE-382556; GO: transmembrane transport (GO:0055085)

Parent pathway: Transport of small molecules
Contains the pathways:
- ABC transporters in lipid homeostasis
- Mitochondrial ABC transporters

References, PMID: 15209530, 12045106, 19234479, 11435397